Organism: Echinicola soli. Proteins placed by automatic annotation (unreviewed entries).

Sub-pathway: nicotinate D-ribonucleotide from nicotinate
Step 1 of 1: nicotinate phosphoribosyltransferase (EC 6.3.4.21). Genes: FKX85_13780 (A0A514CJP0)
  5-phospho-alpha-D-ribose 1-diphosphate + nicotinate + ATP + H2O = nicotinate beta-D-ribonucleotide + ADP + phosphate + diphosphate [RHEA:36163]

Sub-pathway: quinolinate from L-kynurenine
Step 1 of 3: kynurenine 3-monooxygenase (EC 1.14.13.9). Genes: kmo (FKX85_06935, A0A514CG32)
  L-kynurenine + NADPH + O2 + H(+) = 3-hydroxy-L-kynurenine + NADP(+) + H2O [RHEA:20545]
Step 2 of 3: kynureninase (EC 3.7.1.3). Genes: kynU (FKX85_06930, A0A514CG47)
  3-hydroxy-L-kynurenine + H2O = 3-hydroxyanthranilate + L-alanine + H(+) [RHEA:25143]
  L-kynurenine + H2O = anthranilate + L-alanine + H(+) [RHEA:16813]
Step 3 of 3: 3-hydroxyanthranilate 3,4-dioxygenase (EC 1.13.11.6). Genes: nbaC (FKX85_06925, A0A514CG34)
  3-hydroxyanthranilate + O2 = (2Z,4Z)-2-amino-3-carboxymuconate 6-semialdehyde [RHEA:17953]

Sub-pathway: nicotinate D-ribonucleotide from quinolinate
Step 1 of 1: nicotinate-nucleotide diphosphorylase (carboxylating) (EC 2.4.2.19). Genes: nadC (FKX85_05470, A0A514CFB8)
  nicotinate beta-D-ribonucleotide + CO2 + diphosphate = quinolinate + 5-phospho-alpha-D-ribose 1-diphosphate + 2 H(+) [RHEA:12733]

Sub-pathway: deamido-NAD(+) from nicotinate D-ribonucleotide
Step 1 of 1: nicotinate-nucleotide adenylyltransferase (EC 2.7.7.18). Genes: nadD (FKX85_01395, A0A514CD71)
  nicotinate beta-D-ribonucleotide + ATP + H(+) = deamido-NAD(+) + diphosphate [RHEA:22860]

Sub-pathway: NAD(+) from deamido-NAD(+) (L-Gln route)
Step 1 of 1: NAD(+) synthase (glutamine-hydrolyzing) (EC 6.3.5.1). Genes: nadE (FKX85_10905, A0A514CI61)
  deamido-NAD(+) + L-glutamine + ATP + H2O = L-glutamate + AMP + diphosphate + NAD(+) + H(+) [RHEA:24384]

Pathway: NAD(+) biosynthesis (cofactor biosynthesis) in Echinicola soli.
